L-lysine degradation via saccharopine pathway in Marinospirillum celere

Class: Amino-acid degradation. Proteins placed by automatic annotation (unreviewed entries).

Sub-pathway: glutaryl-CoA from L-lysine
Step 6 of 6: dihydrolipoyllysine-residue succinyltransferase (EC 2.3.1.61). Genes: SAMN05660443_0345 (A0A1I1EB49)
  N(6)-[(R)-dihydrolipoyl]-L-lysyl-[protein] + succinyl-CoA = N(6)-[(R)-S(8)-succinyldihydrolipoyl]-L-lysyl-[protein] + CoA [RHEA:15213]
